Organism: Lotus japonicus
Source: MapMan bin assignment (MapMan store resource 543)

FtsH12-FtsHi subcomplex (4):
lotjagi1g1v0318200, lotjagi2g1v0059700, lotjagi3g1v0020400, lotjagi3g1v0299200

Regulatory component YCF2 (2):
q9b1k6 lotjagi2g1v0113100_lc

Malate dehydrogenase component (1):
lotjagi4g1v0249500

MapMan bin: Protein translocation > chloroplast > inner envelope TIC translocation system > AAA-ATPase motor complex
Identifier: 23.1.3.4
Parent bin: Protein translocation > chloroplast > inner envelope TIC translocation system
Child terms with annotated genes: Protein translocation > chloroplast > inner envelope TIC translocation system > AAA-ATPase motor complex > FtsH12-FtsHi subcomplex (4); Protein translocation > chloroplast > inner envelope TIC translocation system > AAA-ATPase motor complex > regulatory component YCF2 (2); Protein translocation > chloroplast > inner envelope TIC translocation system > AAA-ATPase motor complex > malate dehydrogenase component (1)
